Organism: Gossypium arboreum
Source: PlantGSEA

Genes (4):
- Cotton_A_05466
- Cotton_A_05468
- Cotton_A_05469
- Cotton_A_12187

Gene list: GLYCOSIDE_HYDROLASES_GH81
GH81 Glycoside Hydrolases
